Lelliottia_amnigena_S16_bc16__testmultiplegenomes_RAST_fbamodel_SEED_model (TheMEMOLab/SalmonMicrobialGenomeAtlas_SMGA): Glycerophospholipid metabolism
Organism: Lelliottia amnigena
5 reactions and 5 genes.
The model file names no subsystems; reactions are grouped by the subsystem or pathway that their identifiers have in BiGG, VMH, KEGG or MetaCyc, so a group may be only a fragment of its pathway.

- H2O + Glycerophosphocholine → H+ + Glycerol-3-phosphate + Choline in the cytosol_0. sn-Glycero-3-phosphocholine glycerophosphohydrolase (EC 3.1.4.2, 3.1.4.46), encoded by Lelliottia_amnigena_S16_bc16__testmultiplegenomes.RAST.CDS.2737.
- NADP + Glycerol-3-phosphate ⇌ NADPH + H+ + Glycerone-phosphate in the cytosol_0. sn-Glycerol-3-phosphate:NADP+ 2-oxidoreductase (EC 1.1.1.94), encoded by Lelliottia_amnigena_S16_bc16__testmultiplegenomes.RAST.CDS.2244.
- NAD + Glycerol-3-phosphate ⇌ NADH + H+ + Glycerone-phosphate in the cytosol_0. sn-Glycerol-3-phosphate:NAD+ 2-oxidoreductase (EC 1.1.1.8, 1.1.1.94), encoded by Lelliottia_amnigena_S16_bc16__testmultiplegenomes.RAST.CDS.2244.
- FAD + H+ + Glycerol-3-phosphate ⇌ Glycerone-phosphate + FADH2 in the cytosol_0. sn-Glycerol-3-phosphate:(acceptor) 2-oxidoreductase (EC 1.1.5.3, 1.1.99.5), encoded by Lelliottia_amnigena_S16_bc16__testmultiplegenomes.RAST.CDS.3954 or Lelliottia_amnigena_S16_bc16__testmultiplegenomes.RAST.CDS.3953 or Lelliottia_amnigena_S16_bc16__testmultiplegenomes.RAST.CDS.2755.
- H2O + Glycerophosphoethanolamine → H+ + Glycerol-3-phosphate + Aminoethanol in the cytosol_0. sn-Glycero-3-phosphoethanolamine glycerophosphohydrolase (EC 3.1.4.2, 3.1.4.46), encoded by Lelliottia_amnigena_S16_bc16__testmultiplegenomes.RAST.CDS.2737.

Genes: Lelliottia_amnigena_S16_bc16__testmultiplegenomes.RAST.CDS.2244, Lelliottia_amnigena_S16_bc16__testmultiplegenomes.RAST.CDS.3954, Lelliottia_amnigena_S16_bc16__testmultiplegenomes.RAST.CDS.3953, Lelliottia_amnigena_S16_bc16__testmultiplegenomes.RAST.CDS.2755, Lelliottia_amnigena_S16_bc16__testmultiplegenomes.RAST.CDS.2737